Pathway: Methane metabolism - Neisseria zoodegmatis
KEGG pathway nzo00680
Organism: Neisseria zoodegmatis (Prokaryotes > Bacteria > Betaproteobacteria > Neisseria)
The steps and any description are KEGG's general ones. This genome's genes are matched to them by orthology.
Class: Metabolism > Energy metabolism

Formaldehyde assimilation, serine pathway (module M00346, partly present):
1) Glycine => L-Serine. 5,10-Methylenetetrahydrofolate + Glycine + H2O <=> Tetrahydrofolate + L-Serine (R00945, EC 2.1.2.1). Catalysed by glycine hydroxymethyltransferase: glyA (SAMEA4504057_1763).
2) L-Serine => Hydroxypyruvate. Reaction R00588. No gene is listed for this step.
3) Hydroxypyruvate => D-Glycerate. D-Glycerate + NAD+ <=> Hydroxypyruvate + NADH + H+ (R01388, EC 1.1.1.29). Catalysed by glycerate dehydrogenase: SAMEA4504057_0346.
4) D-Glycerate => 2-Phospho-D-glycerate. Reaction R08572. No gene is listed for this step.
5) 2-Phospho-D-glycerate <=> Phosphoenolpyruvate. 2-Phospho-D-glycerate <=> Phosphoenolpyruvate + H2O (R00658, EC 4.2.1.11). Catalysed by enolase 1/2/3: eno (SAMEA4504057_2081).
6) Phosphoenolpyruvate => Oxaloacetate. Orthophosphate + Oxaloacetate <=> H2O + Phosphoenolpyruvate + CO2 (R00345, EC 4.1.1.31). Catalysed by phosphoenolpyruvate carboxylase: ppc (SAMEA4504057_1936).
7) Oxaloacetate => (S)-Malate. (S)-Malate + NAD+ <=> Oxaloacetate + NADH + H+ (R00342, EC 1.1.1.37). Catalysed by malate dehydrogenase: mdh (SAMEA4504057_1163).
8) (S)-Malate => L-Malyl-CoA. Reaction R01256. No gene is listed for this step.
9) L-Malyl-CoA => Glyoxylate. Reaction R00473. No gene is listed for this step.
10) Glyoxylate => Glycine. Reaction R00588. No gene is listed for this step.

Serine biosynthesis, glycerate-3P => serine (module M00020, partly present):
1) 3-Phospho-D-glycerate => 3-Phosphonooxypyruvate. Reaction R01513. No gene is listed for this step.
2) 3-Phosphonooxypyruvate => O-Phospho-L-serine. O-Phospho-L-serine + 2-Oxoglutarate <=> 3-Phosphonooxypyruvate + L-Glutamate (R04173, EC 2.6.1.52). Catalysed by phosphoserine aminotransferase: serC (SAMEA4504057_1115).
3) O-Phospho-L-serine => L-Serine. O-Phospho-L-serine + H2O <=> L-Serine + Orthophosphate (R00582, EC 3.1.3.3). Catalysed by phosphoserine phosphatase: serB (SAMEA4504057_1813).

Formaldehyde assimilation, xylulose monophosphate pathway (module M00344, partly present):
1) Formaldehyde => Glycerone. Reaction R01440. No gene is listed for this step.
2) Glycerone => Glycerone phosphate. Reaction R01011. No gene is listed for this step.
3) Glycerone phosphate <=> D-Fructose 1,6-bisphosphate. D-Fructose 1,6-bisphosphate <=> Glycerone phosphate + D-Glyceraldehyde 3-phosphate (R01068, EC 4.1.2.13). Catalysed by fructose-bisphosphate aldolase, class II: fda (SAMEA4504057_2123).
4) D-Fructose 1,6-bisphosphate => D-Fructose 6-phosphate. D-Fructose 1,6-bisphosphate + H2O <=> D-Fructose 6-phosphate + Orthophosphate (R00762, EC 3.1.3.11). Catalysed by fructose-1,6-bisphosphatase I: fbp_2 (SAMEA4504057_1190).

Further reactions:
* Acetate <=> Acetyl phosphate. ATP + Acetate <=> ADP + Acetyl phosphate (R00315, EC 2.7.2.1). Catalysed by acetate kinase: ackA_1 (SAMEA4504057_1639), ackA_2 (SAMEA4504057_1913).
* Acetyl phosphate <=> Acetyl-CoA. Acetyl-CoA + Orthophosphate <=> CoA + Acetyl phosphate (R00230, EC 2.3.1.8). Catalysed by phosphate acetyltransferase: pta (SAMEA4504057_0795).
* (2R)-3-Sulfolactate => 3-Sulfopyruvate. (2R)-3-Sulfolactate + NAD+ <=> 3-Sulfopyruvate + NADH + H+ (R07136, EC 1.1.1.37). Catalysed by malate dehydrogenase: mdh.
* L-Serine => 5,10-Methylenetetrahydromethanopterin. L-Serine + 5,6,7,8-Tetrahydromethanopterin <=> 5,10-Methylenetetrahydromethanopterin + Glycine + H2O (R09099, EC 2.1.2.1). Catalysed by glycine hydroxymethyltransferase: glyA.
* 2-Phospho-D-glycerate <=> 3-Phospho-D-glycerate (R01518, EC 5.4.2.11). Catalysed by 2,3-bisphosphoglycerate-dependent phosphoglycerate mutase: gpmA_2 (SAMEA4504057_0505).
* Pyruvate => Phosphoenolpyruvate. ATP + Pyruvate + H2O <=> AMP + Phosphoenolpyruvate + Orthophosphate (R00199, EC 2.7.9.2). Catalysed by pyruvate, water dikinase: ppsA (SAMEA4504057_1410).
* S-Formylglutathione => Formate. S-Formylglutathione + H2O <=> Formate + Glutathione (R00527, EC 3.1.2.12). Catalysed by S-formylglutathione hydrolase: yeiG (SAMEA4504057_0313).
